One subsystem of AGORA2 Prevotella aurantiaca JCM 15754, a genome-scale metabolic model of Prevotella aurantiaca JCM 15754, version 2.01: 12 reactions and 7 genes.
Reactions are grouped by the subsystem they have in other AGORA2 strains.

1. 1-deoxy-D-xylulose 5-phosphate synthase, EC 4.1.3.37
   Glyceraldehyde 3-phosphate + H+ + Pyruvate => CO2 + 1-deoxy-D-xylulose 5-phosphate  (cytoplasm)
   MetaNetX MNXR55306

2. 1-deoxy-D-xylulose reductoisomerase, reversible, EC 1.1.1.267
   1-deoxy-D-xylulose 5-phosphate + H+ + NADPH <=> 2-C-methyl-D-erythritol 4-phosphate + NADP+  (cytoplasm)
   Genes: JCM15754_RS14735
   MetaNetX MNXR1818

3. 2-C-methyl-D-erythritol 4-phosphate cytidylyltransferase, EC 2.7.7.60
   2-C-methyl-D-erythritol 4-phosphate + CTP + H+ => 4-(cytidine 5-diphospho)-2-C-methyl-D-erythritol + Diphosphate  (cytoplasm)
   Genes: JCM15754_RS08885 or JCM15754_RS08470
   MetaNetX MNXR69431

4. 4-(cytidine 5-diphospho)-2-C-methyl-D-erythritol kinase, EC 2.7.1.148
   4-(cytidine 5-diphospho)-2-C-methyl-D-erythritol + ATP => 2-phospho-4-(cytidine 5-diphospho)-2-C-methyl-D-erythritol + ADP + H+  (cytoplasm)
   Genes: JCM15754_RS07535
   MetaNetX MNXR1102

5. 2-C-methyl-D-erythritol 2,4-cyclodiphosphate synthase, EC 4.6.1.12
   2-phospho-4-(cytidine 5-diphospho)-2-C-methyl-D-erythritol => 2-C-methyl-D-erythritol 2,4-cyclodiphosphate + CMP  (cytoplasm)
   Genes: JCM15754_RS11490
   MetaNetX MNXR3474

6. 2C-methyl-D-erythritol 2,4 cyclodiphosphate dehydratase, EC 1.17.7.1
   2-C-methyl-D-erythritol 2,4-cyclodiphosphate + NADH => 1-hydroxy-2-methyl-2-(E)-butenyl 4-diphosphate + H2O + NAD+  (cytoplasm)
   Genes: JCM15754_RS09800
   MetaNetX MNXR55700

7. 1-hydroxy-2-methyl-2-(E)-butenyl 4-diphosphate reductase (dmpp), EC 1.17.1.2
   1-hydroxy-2-methyl-2-(E)-butenyl 4-diphosphate + H+ + NADH => Dimethylallyl diphosphate + H2O + NAD+  (cytoplasm)
   Genes: JCM15754_RS10460
   MetaNetX MNXR68731

8. 4-hydroxy-3-methylbut-2-enyl diphosphate reductase (NADP), reversible, EC 1.17.1.2
   1-hydroxy-2-methyl-2-(E)-butenyl 4-diphosphate + H+ + NADPH <=> Dimethylallyl diphosphate + H2O + NADP+  (cytoplasm)
   Genes: JCM15754_RS10460
   MetaNetX MNXR71767

9. 1-hydroxy-2-methyl-2-(E)-butenyl 4-diphosphate reductase (ipdp), EC 1.17.1.2
   1-hydroxy-2-methyl-2-(E)-butenyl 4-diphosphate + H+ + NADH => H2O + Isopentenyl diphosphate + NAD+  (cytoplasm)
   Genes: JCM15754_RS10460
   MetaNetX MNXR55660

10. all-trans-Heptaprenyltransferase, EC 2.5.1.90
   all-trans-Heptaprenyl diphosphate + Isopentenyl diphosphate => all-trans-Octaprenyl diphosphate + Diphosphate  (cytoplasm)
   MetaNetX MNXR74518

11. prenyl transferase, EC 2.5.1.30
   Farnesyl diphosphate + 4 Isopentenyl diphosphate => all-trans-Heptaprenyl diphosphate + 4 Diphosphate  (cytoplasm)

12. isopentenyl-diphosphateNAD(P)+ oxidoreductase, EC 1.17.1.2
   1-hydroxy-2-methyl-2-(E)-butenyl 4-diphosphate + H+ + NADPH => H2O + Isopentenyl diphosphate + NADP+  (cytoplasm)
   Genes: JCM15754_RS10460
   MetaNetX MNXR57060

Subsystem: Terpenoid backbone biosynthesis